Prephenate biosynthesis in Mycolicibacterium canariasense

Class: Metabolic intermediate biosynthesis. Proteins placed by automatic annotation (unreviewed entries).

Sub-pathway: prephenate from chorismate
Step 1 of 1: chorismate mutase (EC 5.4.99.5). Genes: RMCC_2926 (A0A117IA81), RMCC_0926 (A0A124E1L1)
  chorismate = prephenate [RHEA:13897]
